Organism: Microscilla marina ATCC 23134. Proteins placed by automatic annotation (unreviewed entries).

Member: UDP-3-O-(3-hydroxymyristoyl)glucosamine N-acyltransferase (EC 2.3.1.191). Genes: lpxD (M23134_04388, A1ZM09)
  a UDP-3-O-[(3R)-3-hydroxyacyl]-alpha-D-glucosamine + a (3R)-hydroxyacyl-[ACP] = a UDP-2-N,3-O-bis[(3R)-3-hydroxyacyl]-alpha-D-glucosamine + holo-[ACP] + H(+) [RHEA:53836]

Pathway: LPS lipid A biosynthesis (bacterial outer membrane biogenesis) in Microscilla marina ATCC 23134.
